Organism: Rattus norvegicus (translated from human by orthology)
Evidence: text mining, prediction, high-throughput screens or automatic expansion of pathway diagrams; not curated as such by hand

Text-mined or predicted regulation:
1. Transcription factors without a cited paper, each regulates transcription of [this gene product]: Esr1, Foxa1, Gata3, Hnf4a, Tfap2c [PAZAR, DoRothEA confidence D]; Maff [ENCODE-proximal]

Target: A6IF92
Identifier: A6IF92